Organism: Rahnella contaminans. Proteins placed by automatic annotation (unreviewed entries).

Other members. Genes: arnT (GW579_00230, A0A6M2AXV9)

Pathway: 4-amino-4-deoxy-beta-L-arabinose-lipid A biosynthesis (lipopolysaccharide metabolism) in Rahnella contaminans.
